Wybutosine-tRNA(Phe) biosynthesis in Daphnia magna

Class: tRNA modification. Proteins placed by automatic annotation (unreviewed entries).

Member: tRNA 4-demethylwyosine synthase (AdoMet-dependent) (EC 4.1.3.44). Genes: APZ42_029241 (A0A0P5EB92)
  N(1)-methylguanosine(37) in tRNA(Phe) + pyruvate + S-adenosyl-L-methionine = 4-demethylwyosine(37) in tRNA(Phe) + 5'-deoxyadenosine + L-methionine + CO2 + H2O [RHEA:36347]
Member: tRNA(Phe) 7-[(3-amino-3-carboxypropyl)-4-demethylwyosine(37)-N(4)]-methyltransferase (EC 2.1.1.282). Genes: APZ42_015170 (A0A0P5TPJ4)
  4-demethyl-7-[(3S)-3-amino-3-carboxypropyl]wyosine(37) in tRNA(Phe) + S-adenosyl-L-methionine = 7-[(3S)-3-amino-3-carboxypropyl]wyosine(37) in tRNA(Phe) + S-adenosyl-L-homocysteine + H(+) [RHEA:36635]
Other members. Genes: APZ42_028751 (A0A164QC32)
